Organism: Danionella cerebrum. Proteins placed by automatic annotation (unreviewed entries).

Sub-pathway: lanosterol from farnesyl diphosphate
Step 1 of 3: squalene synthase (EC 2.5.1.21). Genes: DNTS_004240 (A0A553Q9Z9)
  2 (2E,6E)-farnesyl diphosphate + NADH + H(+) = squalene + 2 diphosphate + NAD(+) [RHEA:32299]
  2 (2E,6E)-farnesyl diphosphate + NADPH + H(+) = squalene + 2 diphosphate + NADP(+) [RHEA:32295]
  2 (2E,6E)-farnesyl diphosphate = presqualene diphosphate + diphosphate [RHEA:22672]
  presqualene diphosphate + NADH + H(+) = squalene + diphosphate + NAD(+) [RHEA:22228]
  presqualene diphosphate + NADPH + H(+) = squalene + diphosphate + NADP(+) [RHEA:22232]
Step 2 of 3: squalene monooxygenase (EC 1.14.14.17). Genes: DNTS_032064 (A0A553P9N2), DNTS_021476 (A0A553R012)
  squalene + reduced [NADPH--hemoprotein reductase] + O2 = (S)-2,3-epoxysqualene + oxidized [NADPH--hemoprotein reductase] + H2O + H(+) [RHEA:25282]

Pathway: lanosterol biosynthesis (terpene metabolism) in Danionella cerebrum.
